Adenosylcobalamin biosynthesis in Gluconacetobacter tumulisoli

Class: Cofactor biosynthesis. Proteins placed by automatic annotation (unreviewed entries).

Sub-pathway: adenosylcobalamin from cob(II)yrinate a,c-diamide
Step 2 of 7: corrinoid adenosyltransferase (EC 2.5.1.17). Genes: HLH28_14425 (A0A7W4PNL5)
  2 cob(II)alamin + reduced [electron-transfer flavoprotein] + 2 ATP = 2 adenosylcob(III)alamin + 2 triphosphate + oxidized [electron-transfer flavoprotein] + 3 H(+) [RHEA:28671]
  2 cob(II)yrinate a,c diamide + reduced [electron-transfer flavoprotein] + 2 ATP = 2 adenosylcob(III)yrinate a,c-diamide + 2 triphosphate + oxidized [electron-transfer flavoprotein] + 3 H(+) [RHEA:11528]
Step 5 of 7: adenosylcobinamide-phosphate guanylyltransferase (EC 2.7.7.62); adenosylcobinamide kinase (EC 2.7.1.156). Genes: cobU (HLH28_00725, A0A7W4K494)
  adenosylcob(III)inamide phosphate + GTP + H(+) = adenosylcob(III)inamide-GDP + diphosphate [RHEA:22712]
  adenosylcob(III)inamide + ATP = adenosylcob(III)inamide phosphate + ADP + H(+) [RHEA:15769]
  adenosylcob(III)inamide + GTP = adenosylcob(III)inamide phosphate + GDP + H(+) [RHEA:15765]
Step 7 of 7: adenosylcobinamide-GDP ribazoletransferase (EC 2.7.8.26). Genes: cobS (HLH28_00715, A0A7W4K496)
  alpha-ribazole 5'-phosphate + adenosylcob(III)inamide-GDP = adenosylcob(III)alamin 5'-phosphate + GMP + H(+) [RHEA:23560]
  alpha-ribazole + adenosylcob(III)inamide-GDP = adenosylcob(III)alamin + GMP + H(+) [RHEA:16049]

Sub-pathway: precorrin-2 from uroporphyrinogen III
Step 1 of 1: uroporphyrinogen-III C-methyltransferase (EC 2.1.1.107); precorrin-2 dehydrogenase (EC 1.3.1.76); sirohydrochlorin ferrochelatase (EC 4.99.1.4). Genes: cobA (HLH28_12035, A0A7W4K8K6)
  uroporphyrinogen III + 2 S-adenosyl-L-methionine = precorrin-2 + 2 S-adenosyl-L-homocysteine + H(+) [RHEA:32459]
  precorrin-2 + NAD(+) = sirohydrochlorin + NADH + 2 H(+) [RHEA:15613]
  siroheme + 2 H(+) = sirohydrochlorin + Fe(2+) [RHEA:24360]
